Pathway: Osteoclast differentiation - Neogale vison (American mink)
KEGG pathway nvs04380
Organism: Neogale vison (American mink) (Eukaryotes > Animals > Mammals > Carnivora)
The steps and any description are KEGG's general ones. This genome's genes are matched to them by orthology.
Class: Organismal Systems > Development and regeneration

Interactions and regulation (reference wiring, genes placed by orthology)
  Key: -> activation, -| inhibition, => induced expression, =| repressed expression, --- binding, -+- dissociation, ..> indirect effect, -/- lost interaction, ... state change.
  CSF1 -> CSF1R
  CSF1R -> GRB2; PIK3R3 group (PIK3R3, PIK3R2, PIK3R1, PIK3CD, PIK3CA, PIK3CB) (indirect effect)
  GRB2 -> MAPK3/MAPK1 (indirect effect)
  PIK3R3 group -> AKT1/AKT2/AKT3 (indirect effect)
  IFNG -> IFNGR1/IFNGR2
  IFNGR1/IFNGR2 -> STAT1 (indirect effect)
  STAT1 -| TRAF6/TRAF2 (indirect effect)
  TRAF6/TRAF2 -> the complex of MAP3K7 + TAB1/TAB2
  TRAF6/TRAF2 --- LCK/FYN; GAB2
  TRAF6/TRAF2 -> RAC1; MAP3K14 (indirect effect)
  LCK/FYN -> PIK3R3 group (indirect effect)
  MAP3K14 -> CHUK (phosphorylation)
  CHUK -> RELB/NFKB2 (phosphorylation)
  RELB/NFKB2 => NFATC1; IFNB1
  GAB2 --- PLCG2
  RAC1 -> NOX1 group (NOX1, NCF2, NCF1, NCF4, 122911145 [CYBA])
  IL1A/IL1B -> IL1R1
  IL1R1 -> TRAF6/TRAF2 (indirect effect)
  CYLD -| TRAF6/TRAF2
  CYLD --- SQSTM1
  SQSTM1 --- TRAF6/TRAF2
  TNF -> TNFRSF1A
  TNFRSF1A -> TRAF6/TRAF2
  TGFB1/TGFB2 -> TGFBR1/TGFBR2
  TNFRSF11B -| TNFSF11
  TNFSF11 -> TNFRSF11A
  TNFRSF11A -> TRAF6/TRAF2
  TNFRSF11A -> BTK/TEC (indirect effect)
  TNFRSF11A -> FCGR1A group (FCGR1A, FCGR2B, 122918083 [FCGR3], 122918084 [FCGR3]); TYROBP (phosphorylation, indirect effect)
  BTK/TEC -> PLCG2 (phosphorylation)
  BTK/TEC --- BLNK/LCP2
  BLNK/LCP2 --- PLCG2
  FHL2 -| TRAF6/TRAF2
  MAP3K7 -> MAP2K1; MAP2K6; MAP2K7 (phosphorylation, indirect effect)
  MAP3K7 -> IKBKB (phosphorylation)
  IKBKB phosphorylates NFKBIA
  NFKBIA -+- NFKB1/RELA
  NFKB1/RELA => NFATC1; IFNB1
  MAP2K6 -> MAPK12 group (MAPK12, MAPK11, MAPK13, MAPK14) (phosphorylation)
  MAPK12 group -> FOS group (FOS, FOSL1, FOSL2, FOSB, JUN, JUND, JUNB) (phosphorylation)
  FOS group => NFATC1; IFNB1; CTSK; ACP5; CALCR; ITGB3
  MAP2K7 -> MAPK10/MAPK8/MAPK9 (phosphorylation)
  MAPK10/MAPK8/MAPK9 -> FOS group (phosphorylation)
  the complex of OSCAR group (OSCAR, 122911666 [LILR], 122911668 [LILR], 122911669 [LILR], 122912191 [LILR], 122912192 [LILR], 122912193 [LILR], 122912197 [LILR], 122913415 [LILR]) + FCGR1A group --- SYK
  SYK -> BLNK/LCP2 (phosphorylation)
  the complex of TREM2 group (TREM2, 122915384 [SIRPA_B1_G], 122915385 [SIRPA_B1_G], 122915614 [SIRPA_B1_G], 122915616 [SIRPA_B1_G], 122915617 [SIRPA_B1_G], 122915618 [SIRPA_B1_G], 122915619 [SIRPA_B1_G], 122915620 [SIRPA_B1_G], 122916196 [SIRPA_B1_G]) + TYROBP --- SYK
  Hydrogen peroxide -> MAPK12 group; MAPK10/MAPK8/MAPK9 (indirect effect)
  PPP3CA group (PPP3CA, PPP3CC, PPP3CB, PPP3R2) -> NFATC1 (dephosphorylation)
  NFATC1 => CTSK; ACP5; CALCR; ITGB3
  IFNB1 -> IFNAR1/IFNAR2
  IFNAR1/IFNAR2 --- JAK1/TYK2
  JAK1/TYK2 -> STAT1/STAT2 (phosphorylation)
  STAT1/STAT2 --- IRF9
  IRF9 -| FOS (indirect effect)
  SOCS1/SOCS3 --- JAK1/TYK2
  CAMK4 -> CREB1 (phosphorylation)
  CREB1 => CTSK; ACP5; CALCR; ITGB3; FOS
  PPARG => FOS

Genes
  PIK3CD (122899425): phosphatidylinositol 4,5-bisphosphate 3-kinase catalytic subunit delta isoform isoform X1 [K00922; EC 2.7.1.153]
  PIK3CA (122908712): phosphatidylinositol 4,5-bisphosphate 3-kinase catalytic subunit alpha isoform [K00922; EC 2.7.1.153]
  PIK3CB (122908899): phosphatidylinositol 4,5-bisphosphate 3-kinase catalytic subunit beta isoform [K00922; EC 2.7.1.153]
  CTSK (122900432): cathepsin K [K01371; EC 3.4.22.38]
  NFKB1 (122889330): nuclear factor NF-kappa-B p105 subunit isoform X1 [K02580]
  PIK3R3 (122899916): phosphatidylinositol 3-kinase regulatory subunit gamma [K02649]
  PIK3R2 (122909588): phosphatidylinositol 3-kinase regulatory subunit beta [K02649]
  PIK3R1 (122918946): phosphatidylinositol 3-kinase regulatory subunit alpha isoform X1 [K02649]
  TNF (122899945): tumor necrosis factor isoform X1 [K03156]
  TNFRSF1A (122892505): tumor necrosis factor receptor superfamily member 1A [K03158]
  TRAF2 (122917083): TNF receptor-associated factor 2 isoform X1 [K03173; EC 2.3.2.27]
  TRAF6 (122912847): TNF receptor-associated factor 6 [K03175; EC 2.3.2.27]
  PPP3CA (122889339): serine/threonine-protein phosphatase 2B catalytic subunit alpha isoform isoform X1 [K04348; EC 3.1.3.16]
  PPP3CC (122889778): serine/threonine-protein phosphatase 2B catalytic subunit gamma isoform isoform X1 [K04348; EC 3.1.3.16]
  PPP3CB (122900795): serine/threonine-protein phosphatase 2B catalytic subunit beta isoform isoform X1 [K04348; EC 3.1.3.16]
  GRB2 (122905991): growth factor receptor-bound protein 2 [K04364]
  MAP2K1 (122892965): dual specificity mitogen-activated protein kinase kinase 1 [K04368; EC 2.7.12.2]
  MAPK3 (122895342): mitogen-activated protein kinase 3 [K04371; EC 2.7.11.24]
  MAPK1 (122903200): mitogen-activated protein kinase 1 [K04371; EC 2.7.11.24]
  FOS (122893478): proto-oncogene c-Fos [K04379]
  IL1A (122915761): interleukin-1 alpha [K04383]
  IL1R1 (122916395): interleukin-1 receptor type 1 [K04386]
  TGFBR2 (122909050): TGF-beta receptor type-2 isoform X1 [K04388; EC 2.7.11.30]
  RAC1 (122895963): ras-related C3 botulinum toxin substrate 1 isoform X1 [K04392]
  TAB1 (122891933): TGF-beta-activated kinase 1 and MAP3K7-binding protein 1 isoform X1 [K04403]
  TAB2 (122905565): TGF-beta-activated kinase 1 and MAP3K7-binding protein 2 [K04404]
  MAP3K7 (122904521): mitogen-activated protein kinase kinase kinase 7 isoform X1 [K04427; EC 2.7.11.25]
  MAP2K7 (122909795): dual specificity mitogen-activated protein kinase kinase 7 isoform X1 [K04431; EC 2.7.12.2]
  MAP2K6 (122906041): dual specificity mitogen-activated protein kinase kinase 6 isoform X1 [K04433; EC 2.7.12.2]
  MAPK10 (122889452): mitogen-activated protein kinase 10 isoform X1 [K04440; EC 2.7.11.24]
  MAPK8 (122900866): mitogen-activated protein kinase 8 isoform X1 [K04440; EC 2.7.11.24]
  MAPK9 (122915651): mitogen-activated protein kinase 9 isoform X1 [K04440; EC 2.7.11.24]
  MAPK12 (122891909): mitogen-activated protein kinase 12 isoform X1 [K04441; EC 2.7.11.24]
  MAPK11 (122891975): mitogen-activated protein kinase 11 [K04441; EC 2.7.11.24]
  MAPK13 (122910068): mitogen-activated protein kinase 13 isoform X1 [K04441; EC 2.7.11.24]
  MAPK14 (122910086): mitogen-activated protein kinase 14 isoform X1 [K04441; EC 2.7.11.24]
  NFATC1 (122902796): nuclear factor of activated T-cells, cytoplasmic 1 isoform X1 [K04446]
  JUN (122900023): transcription factor AP-1 [K04448]
  JUND (122909589): transcription factor jun-D [K04449]
  AKT1 (122894172): RAC-alpha serine/threonine-protein kinase [K04456; EC 2.7.11.1]
  AKT2 (122912036): RAC-beta serine/threonine-protein kinase isoform X1 [K04456; EC 2.7.11.1]
  AKT3 (122918524): RAC-gamma serine/threonine-protein kinase isoform X1 [K04456; EC 2.7.11.1]
  MAP3K14 (122906116): mitogen-activated protein kinase kinase kinase 14 [K04466; EC 2.7.11.25]
  CHUK (122901015): inhibitor of nuclear factor kappa-B kinase subunit alpha isoform X1 [K04467; EC 2.7.11.10]
  NFKB2 (122901055): nuclear factor NF-kappa-B p100 subunit [K04469]
  FOSL1 (122913132): fos-related antigen 1 [K04502]
  IL1B (122915760): interleukin-1 beta [K04519]
  CALCR (122904819): calcitonin receptor [K04576]
  TGFBR1 (122917415): TGF-beta receptor type-1 isoform X1 [K04674; EC 2.7.11.30]
  IFNG (122891375): interferon gamma [K04687]
  IRF9 (122894438): interferon regulatory factor 9 [K04693]
  SOCS1 (122895378): suppressor of cytokine signaling 1 [K04694]
  SOCS3 (122905934): suppressor of cytokine signaling 3 [K04696]
  NFKBIA (122893621): NF-kappa-B inhibitor alpha [K04734]
  RELA (122913121): transcription factor p65 [K04735]
  ITPR1 (122909251): inositol 1,4,5-trisphosphate receptor type 1 isoform X1 [K04958]
  ITPR2 (122891087): inositol 1,4,5-trisphosphate receptor type 2 [K04959]
  ITPR3 (122910530): inositol 1,4,5-trisphosphate receptor type 3 isoform X1 [K04960]
  CSF1R (122894134): macrophage colony-stimulating factor 1 receptor [K05090; EC 2.7.10.1]
  IFNAR1 (122908330): interferon alpha/beta receptor 1 [K05130]
  IFNAR2 (122908332): interferon alpha/beta receptor 2 isoform X1 [K05131]
  IFNGR1 (122906241): interferon gamma receptor 1 [K05132]
  IFNGR2 (122908329): interferon gamma receptor 2 isoform X1 [K05133]
  TNFRSF11A (122903559): tumor necrosis factor receptor superfamily member 11A [K05147]
  TNFRSF11B (122904348): tumor necrosis factor receptor superfamily member 11B [K05148]
  IFNB1 (122916938): interferon beta [K05415]
  CSF1 (122900302): macrophage colony-stimulating factor 1 isoform X1 [K05453]
  TNFSF11 (122907860): tumor necrosis factor ligand superfamily member 11 [K05473]
  FYN (122903454): tyrosine-protein kinase Fyn isoform X1 [K05703; EC 2.7.10.2]
  ATP2A1 (122895969): sarcoplasmic/endoplasmic reticulum calcium ATPase 1 [K05853; EC 7.2.2.10]
  ATP2A2 (122903443): sarcoplasmic/endoplasmic reticulum calcium ATPase 2 [K05853; EC 7.2.2.10]
  ATP2A3 (122906818): sarcoplasmic/endoplasmic reticulum calcium ATPase 3 isoform X1 [K05853; EC 7.2.2.10]
  SYK (122917804): tyrosine-protein kinase SYK isoform X1 [K05855; EC 2.7.10.2]
  LCK (122898640): tyrosine-protein kinase Lck [K05856; EC 2.7.10.2]
  PLCG2 (122911198): 1-phosphatidylinositol 4,5-bisphosphate phosphodiesterase gamma-2 isoform X1 [K05859; EC 3.1.4.11]
  CAMK4 (122916928): calcium/calmodulin-dependent protein kinase type IV [K05869; EC 2.7.11.17]
  CREB1 (122902244): cyclic AMP-responsive element-binding protein 1 isoform X1 [K05870]
  PPP3R2 (122917394): calcineurin subunit B type 2 [K06268]
  122918083: low affinity immunoglobulin gamma Fc region receptor III-like [K06463]
  122918084: low affinity immunoglobulin gamma Fc region receptor III-like [K06463]
  ITGB3 (122906101): integrin beta-3 [K06493]
  FCGR1A (122900472): high affinity immunoglobulin gamma Fc receptor I isoform X1 [K06498]
  122911666: leukocyte immunoglobulin-like receptor subfamily A member 6 [K06512]
  122911668: leukocyte immunoglobulin-like receptor subfamily B member 3 isoform X1 [K06512]
  122911669: leukocyte immunoglobulin-like receptor subfamily A member 6 [K06512]
  122912191: leukocyte immunoglobulin-like receptor subfamily B member 3 isoform X1 [K06512]
  122912192: leukocyte immunoglobulin-like receptor subfamily A member 6 [K06512]
  122912193: leukocyte immunoglobulin-like receptor subfamily A member 5 isoform X1 [K06512]
  122912197: leukocyte immunoglobulin-like receptor subfamily A member 5 isoform X1 [K06512]
  122913415: LOW QUALITY PROTEIN: uncharacterized protein LOC122913415 [K06512]
  122915384: signal-regulatory protein beta-1-like [K06551]
  122915385: signal-regulatory protein beta-1-like [K06551]
  122915614: signal-regulatory protein beta-1-like isoform X1 [K06551]
  122915616: signal-regulatory protein beta-1-like [K06551]
  122915617: signal-regulatory protein beta-1-like [K06551]
  122915618: signal-regulatory protein beta-1-like [K06551]
  122915619: signal-regulatory protein beta-1-like isoform X1 [K06551]
  122915620: signal-regulatory protein beta-1-like [K06551]
  122916196: tyrosine-protein phosphatase non-receptor type substrate 1-like isoform X1 [K06551]
  IKBKB (122889856): inhibitor of nuclear factor kappa-B kinase subunit beta isoform X1 [K07209; EC 2.7.11.10]
  IKBKG (122897563): NF-kappa-B essential modulator isoform X1 [K07210]
  LCP2 (122892978): lymphocyte cytosolic protein 2 [K07361]
  TEC (122890491): tyrosine-protein kinase Tec isoform X1 [K07364; EC 2.7.10.2]
  BTK (122896979): tyrosine-protein kinase BTK isoform X1 [K07370; EC 2.7.10.2]
  BLNK (122900964): B-cell linker protein isoform X1 [K07371]
  TYROBP (122911575): TYRO protein tyrosine kinase binding protein [K07992]
  NOX1 (122896781): NADPH oxidase 1 isoform X1 [K08008]
  122911145: cytochrome b-245 light chain [K08009]
  NCF2 (122918609): neutrophil cytosol factor 2 [K08010]
  NCF1 (122895759): neutrophil cytosol factor 1 [K08011]
  NCF4 (122892089): neutrophil cytosol factor 4 [K08012]
  GAB2 (122912543): GRB2-associated-binding protein 2 isoform X1 [K08091]
  PPARG (122909195): peroxisome proliferator-activated receptor gamma isoform X1 [K08530]
  CYLD (122911458): ubiquitin carboxyl-terminal hydrolase CYLD isoform X1 [K08601; EC 3.4.19.12]
  JUNB (122909684): transcription factor jun-B [K09028]
  FOSB (122911941): protein fosB isoform X1 [K09029]
  FOSL2 (122915200): fos-related antigen 2 isoform X1 [K09030]
  RELB (122911957): transcription factor RelB isoform X1 [K09253]
  SPI1 (122914318): transcription factor PU.1 isoform X1 [K09438]
  MITF (122909276): microphthalmia-associated transcription factor isoform X1 [K09455]
  JAK1 (122900048): tyrosine-protein kinase JAK1 [K11217; EC 2.7.10.2]
  TYK2 (122909735): non-receptor tyrosine-protein kinase TYK2 [K11219; EC 2.7.10.2]
  STAT1 (122902129): signal transducer and activator of transcription 1-alpha/beta [K11220]
  STAT2 (122891158): signal transducer and activator of transcription 2 isoform X1 [K11221]
  FCGR2B (122918381): low affinity immunoglobulin gamma Fc region receptor II-b isoform X1 [K12560]
  TGFB1 (122912064): transforming growth factor beta-1 proprotein isoform X1 [K13375]
  TGFB2 (122918428): transforming growth factor beta-2 proprotein isoform X1 [K13376]
  OSCAR (122911675): osteoclast-associated immunoglobulin-like receptor [K14377]
  TREM2 (122899467): triggering receptor expressed on myeloid cells 2 [K14378]
  ACP5 (122909701): tartrate-resistant acid phosphatase type 5 [K14379; EC 3.1.3.2]
  FHL2 (122916408): four and a half LIM domains protein 2 [K14380]
  SQSTM1 (122915724): sequestosome-1 [K14381]
  NFATC2 (122915966): nuclear factor of activated T-cells, cytoplasmic 2 [K17332]
  TMEM64 (122904455): transmembrane protein 64 [K26770]
